Regulon: TCX2 targets
Species: Arabidopsis thaliana
Database: PlantRegMap
Transcription factor gene: AT4G14770
Family: CPP
Product: TESMIN/TSO1-like CXC 2
Method: promoter motif matches that lie in conserved elements or pass the FunTFBS conservation filter

Targets with a functional binding site (FunTFBS) (38):
3xHMG-box1, 3xHMG-box2, AT1G09625, AT1G19840, AT1G23500, AT1G54385, AT1G77960, AT2G21440, AT2G22610, AT2G33793, AT3G05130, AT4G31680, AT4G37110, AT4G38070, AT5G05130, AT5G17160, AT5G60930, AT5G60940, ATK1, CYP89A5, DL1E, GRF2, HSBP, MLP165, POK2,
POLD4, PP2AA3, PSBQA, RHM1, RUL1, SDS, SMP2, TOPII, TPR9, VIM1, WPP2, XI-I, XTH4

Targets with a motif in a conserved element (96):
ACC2, ADF9, ADL6, AFH14, AT1G05440, AT1G08845, AT1G10417, AT1G10690, AT1G10780, AT1G16080, AT1G17490, AT1G48610, AT1G50000, AT1G52320, AT1G68185, AT1G74390, AT2G05760, AT2G07768, AT2G20635, AT2G25790, AT2G30480, AT2G30820, AT2G34580, AT2G45850, AT2G47410,
AT3G01710, AT3G03170, AT3G05170, AT3G08947, AT3G13000, AT3G15548, AT3G15550, AT3G18700, AT3G19910, AT3G20150, AT3G45850, AT3G48210, AT3G52550, AT3G57060, AT3G57062, AT4G01730, AT4G08345, AT4G13370, AT4G18570, AT4G24060, AT4G24610, AT4G27875, AT4G27880, AT4G33400, AT4G36120,
AT5G05240, AT5G07810, AT5G15940, AT5G18700, AT5G18710, AT5G26848, AT5G35960, AT5G41330, AT5G50562, AT5G61530, AT5G61990, AT5G63952, AT5G66950, ATCG01030, ATMPK13, BASL, ccsA, CDKB2;1, CDKB2;2, CHR24, COBL1, CYCA1;1, emb2411, FRS2, FU,
IAA31, IDA, IMPA-6, IQD6, IQD7, iqd8, LOG5, MAPKKK15, MIR169g, MOS6, NET3C, NMNAT, PIA1, PLE, PRK5, SPPL1, TET5, TLP8, TUA2, XTH16, ZCF125
